Thiamine metabolism - Sphaerotilus sulfidivorans
KEGG pathway snn00730
Organism: Sphaerotilus sulfidivorans (Prokaryotes > Bacteria > Betaproteobacteria > Sphaerotilus)
Genes are placed on KEGG's reference pathway by orthology. The organism may not use every step.
Class: Metabolism > Metabolism of cofactors and vitamins

## Thiamine biosynthesis, prokaryotes, AIR (+ DXP/glycine) => TMP/TPP (module M00895, partly present)
1. Sulfur-carrier protein => Adenylyl-[sulfur-carrier protein]. Reaction R07459. No gene is listed for this step.
2. Adenylyl-[sulfur-carrier protein] => Thiocarboxy-[sulfur-carrier protein]. Reaction R07461. No gene is listed for this step.
3. New starting compound: Glycine => Iminoglycine. Glycine + Oxygen <=> Iminoglycine + Hydrogen peroxide (R07463, EC 1.4.3.19). Catalysed by glycine oxidase: EWH46_04510.
4. 1-Deoxy-D-xylulose 5-phosphate + Iminoglycine + Thiocarboxy-[sulfur-carrier protein] => 2-[(2R,5Z)-2-Carboxy-4-methylthiazol-5(2H)-ylidene]ethyl phosphate. 1-Deoxy-D-xylulose 5-phosphate + Iminoglycine + Thiocarboxy-[sulfur-carrier protein] <=> 2-[(2R,5Z)-2-Carboxy-4-methylthiazol-5(2H)-ylidene]ethyl phosphate + Sulfur-carrier protein + 2 H2O (R10247, EC 2.8.1.10). Catalysed by thiazole synthase: EWH46_04520.
5. 2-[(2R,5Z)-2-Carboxy-4-methylthiazol-5(2H)-ylidene]ethyl phosphate => 2-(2-Carboxy-4-methylthiazol-5-yl)ethyl phosphate. Reaction R09977. No gene is listed for this step.
6. New starting compound: Aminoimidazole ribotide => 4-Amino-2-methyl-5-(phosphooxymethyl)pyrimidine. Aminoimidazole ribotide + S-Adenosyl-L-methionine <=> 4-Amino-2-methyl-5-(phosphooxymethyl)pyrimidine + 5'-Deoxyadenosine + L-Methionine + Formate + CO (R03472, EC 4.1.99.17). Catalysed by phosphomethylpyrimidine synthase: thiC (EWH46_04505).
7. 4-Amino-2-methyl-5-(phosphooxymethyl)pyrimidine => 4-Amino-5-hydroxymethyl-2-methylpyrimidine diphosphate. ATP + 4-Amino-2-methyl-5-(phosphooxymethyl)pyrimidine <=> ADP + 4-Amino-5-hydroxymethyl-2-methylpyrimidine diphosphate (R04509, EC 2.7.4.7). Catalysed by hydroxymethylpyrimidine/phosphomethylpyrimidine kinase: EWH46_01525; hydroxymethylpyrimidine kinase / phosphomethylpyrimidine kinase / thiamine-phosphate diphosphorylase: EWH46_04525.
8. 4-Amino-5-hydroxymethyl-2-methylpyrimidine diphosphate + 2-(2-Carboxy-4-methylthiazol-5-yl)ethyl phosphate => Thiamin monophosphate. 4-Amino-5-hydroxymethyl-2-methylpyrimidine diphosphate + 2-(2-Carboxy-4-methylthiazol-5-yl)ethyl phosphate <=> Thiamin monophosphate + Diphosphate + CO2 (R10712, EC 2.5.1.3). Catalysed by hydroxymethylpyrimidine kinase / phosphomethylpyrimidine kinase / thiamine-phosphate diphosphorylase: EWH46_04525.
9. Thiamin monophosphate => Thiamin diphosphate. ATP + Thiamin monophosphate <=> ADP + Thiamin diphosphate (R00617, EC 2.7.4.16). Catalysed by thiamine-monophosphate kinase: thiL (EWH46_16300).

## Thiamine salvage pathway, HMP/HET => TMP (module M00899, partly present)
1. 5-(2-Hydroxyethyl)-4-methylthiazole => 4-Methyl-5-(2-phosphooxyethyl)thiazole. Reaction R04448. No gene is listed for this step.
2. New starting compound: 4-Amino-5-hydroxymethyl-2-methylpyrimidine => 4-Amino-2-methyl-5-(phosphooxymethyl)pyrimidine. ATP + 4-Amino-5-hydroxymethyl-2-methylpyrimidine <=> ADP + 4-Amino-2-methyl-5-(phosphooxymethyl)pyrimidine (R03471, EC 2.7.1.49). Catalysed by hydroxymethylpyrimidine/phosphomethylpyrimidine kinase: EWH46_01525; hydroxymethylpyrimidine kinase / phosphomethylpyrimidine kinase / thiamine-phosphate diphosphorylase: EWH46_04525.
3. 4-Amino-2-methyl-5-(phosphooxymethyl)pyrimidine => 4-Amino-5-hydroxymethyl-2-methylpyrimidine diphosphate. Reaction R04509 (EWH46_01525, EWH46_04525), as in step 7 of module M00895.
4. 4-Amino-5-hydroxymethyl-2-methylpyrimidine diphosphate + 4-Methyl-5-(2-phosphooxyethyl)thiazole => Thiamin monophosphate. 4-Amino-5-hydroxymethyl-2-methylpyrimidine diphosphate + 4-Methyl-5-(2-phosphooxyethyl)thiazole <=> Diphosphate + Thiamin monophosphate (R03223, EC 2.5.1.3). Catalysed by hydroxymethylpyrimidine kinase / phosphomethylpyrimidine kinase / thiamine-phosphate diphosphorylase: EWH46_04525.

## Further reactions
* Thiamin monophosphate => Thiamine. Thiamin monophosphate + H2O <=> Thiamine + Orthophosphate (R02135, EC 3.1.3.100). Catalysed by ribosome biogenesis GTPase / thiamine phosphate phosphatase: rsgA (EWH46_03105).
* Thiamin diphosphate => Thiamin monophosphate. Thiamin diphosphate + H2O <=> Thiamin monophosphate + Orthophosphate (R00615, EC 3.6.1.-). Catalysed by ribosome biogenesis GTPase / thiamine phosphate phosphatase: rsgA.
* Thiamin diphosphate => Thiamin triphosphate. Thiamin diphosphate + ADP <=> Thiamin triphosphate + AMP (R11319, EC 2.7.4.3). Catalysed by adenylate kinase: EWH46_05255.
* D-Glyceraldehyde 3-phosphate + Pyruvate => 1-Deoxy-D-xylulose 5-phosphate. Pyruvate + D-Glyceraldehyde 3-phosphate <=> 1-Deoxy-D-xylulose 5-phosphate + CO2 (R05636, EC 2.2.1.7). Catalysed by 1-deoxy-D-xylulose-5-phosphate synthase: EWH46_03185.
* [Enzyme]-cysteine + L-Cysteine => [Enzyme]-S-sulfanylcysteine. [Enzyme]-cysteine + L-Cysteine <=> [Enzyme]-S-sulfanylcysteine + L-Alanine (R07460, EC 2.8.1.7). Catalysed by cysteine desulfurase: EWH46_13425.
